Pathway: Homologous recombination - Parapusillimonas sp. JC17
KEGG pathway pajc03440
Organism: Parapusillimonas sp. JC17 (Prokaryotes > Bacteria > Betaproteobacteria > Parapusillimonas)
The steps and any description are KEGG's general ones. This genome's genes are matched to them by orthology.
Only part of this genome's gene assignments is listed here.
Class: Genetic Information Processing > Replication and repair

Homologous recombination (HR) is essential for the accurate repair of DNA double-strand breaks (DSBs), potentially lethal lesions. HR takes place in the late S-G2 phase of the cell cycle and involves the generation of a single-stranded region of DNA, followed by strand invasion, formation of a Holliday junction, DNA synthesis using the intact strand as a template, branch migration and resolution. It is investigated that RecA/Rad51 family proteins play a central role. The breast cancer susceptibility protein Brca2 and the RecQ helicase BLM (Bloom syndrome mutated) are tumor suppressors that maintain genome integrity, at least in part, through HR.

## Genes
  pnp (ACSBPU_15555): polyribonucleotide nucleotidyltransferase [K00962; EC 2.7.7.8]
  dnaN (ACSBPU_00095): DNA polymerase III subunit beta [K02338; EC 2.7.7.7]
  recA (ACSBPU_11980): recombination protein RecA [K03553]
  recQ (ACSBPU_16910): ATP-dependent DNA helicase RecQ [K03654; EC 5.6.2.4]
  recG (ACSBPU_11255): ATP-dependent DNA helicase RecG [K03655; EC 5.6.2.4]
